A KEGG organism pathway
Organism: Ectopseudomonas composti ODT-54
Derived from the reference map by orthology, which does not show that the pathway is active here.
Only part of this genome's gene assignments is listed here.

## Reactions
L-Glutamate => L-Glutamyl 5-phosphate. ATP + L-Glutamate <=> ADP + L-Glutamyl 5-phosphate (R00239, EC 2.7.2.11). Catalysed by glutamate 5-kinase: proB (L0Y47_20520).

This pathway is Carbapenem biosynthesis - Ectopseudomonas composti ODT-54.
KEGG pathway ecop00332
Class: Metabolism > Biosynthesis of other secondary metabolites

Carbapenems are broad-spectrum beta-lactam antibiotics, which are often considered as the antibiotics of last resort. A naturally occurring carbapenem, thienamycin, was first discovered in Streptomyces cattleya. This diagram shows how a simple carbapenem, carbapenem-3-carboxylate, is synthesized from malonyl-CoA and pyrroline-5-carboxylate. For structurally complex carbapenems, such as thienamycin, olivanic acid, epi-thienamycin and carbapenems of the OA-6129 group, uncertainty remains about the mechanism and timing for the inversion of the C-5 carbapenam bridgehead, the desaturation of the C-2/C-3 bond and the attachment of the C-2 and C-6 side chains.
